EMBL GEMs Salinicoccus luteus DSM 17002: Arginine and proline metabolism
Organism: Salinicoccus luteus DSM 17002
21 reactions and 21 genes.
The model file names no subsystems; reactions are grouped by the subsystem or pathway that their identifiers have in BiGG, VMH, KEGG or MetaCyc, so a group may be only a fragment of its pathway.

reaction | equation | compartment | EC | gene rule | PMID
Carbamoyl-phosphate synthase (glutamine-hydrolysing) | 2 ATP + L-Glutamine + H2O + Bicarbonate → 2 ADP + Carbamoyl phosphate + L-Glutamate + 2 H+ + Phosphate | cytosol | 6.3.5.5 | WP_031548462.1 and WP_031548464.1 | -
Ornithine carbamoyltransferase | Carbamoyl phosphate + Ornithine ⇌ L-Citrulline + H+ + Phosphate | cytosol | 2.1.3.3 | WP_031546960.1 | -
Argininosuccinate synthase | L-Aspartate + ATP + L-Citrulline → AMP + N(omega)-(L-Arginino)succinate + H+ + Diphosphate | cytosol | 6.3.4.5 | WP_031545009.1 | -
Argininosuccinate lyase | N(omega)-(L-Arginino)succinate ⇌ L-Arginine + Fumarate | cytosol | 4.3.2.1 | WP_031545008.1 | -
Arginine decarboxylase | L-Arginine + H+ → Agmatine + CO2 | cytosol | 4.1.1.19 | WP_031547744.1 | -
Agmatinase | Agmatine + H2O → Putrescine + Urea | cytosol | 3.5.3.11 | WP_031545299.1 or WP_031547125.1 | -
Putrescine Transaminase | 2-Oxoglutarate + Putrescine → 4-Aminobutanal + L-Glutamate | cytosol | 2.6.1.82 | - | -
Aminobutyraldehyde dehydrogenase | 4-Aminobutanal + H2O + NAD+ → 4-Aminobutanoate + 2 H+ + NADH | cytosol | 1.2.1.3 | WP_031548161.1 | -
4-aminobutyrate transaminase | 4-Aminobutanoate + 2-Oxoglutarate → L-Glutamate + Succinic semialdehyde | cytosol | 2.6.1.19 | - | -
Glutamate 5-kinase | ATP + L-Glutamate → ADP + L-Glutamate 5-phosphate | cytosol | 2.7.2.11 | WP_031546093.1 | -
Glutamate-5-semialdehyde dehydrogenase | L-Glutamate 5-phosphate + H+ + NADPH → L-Glutamate 5-semialdehyde + NADP+ + Phosphate | cytosol | 1.2.1.41 | WP_031546095.1 | -
L-glutamate 5-semialdehyde dehydratase (spontaneous) | L-Glutamate 5-semialdehyde → 1-Pyrroline-5-carboxylate + H+ + H2O | cytosol | - | none (spontaneous) | -
1-pyrroline-5-carboxylate dehydrogenase | 1-Pyrroline-5-carboxylate + 2 H2O + NAD+ → L-Glutamate + H+ + NADH | cytosol | 1.5.1.12 | WP_031545723.1 or WP_031547375.1 | -
Pyrroline-5-carboxylate reductase | 1-Pyrroline-5-carboxylate + 2 H+ + NADPH → NADP+ + L-Proline | cytosol | 1.5.1.2 | WP_031546934.1 or WP_031547650.1 | -
Proline dehydrogenase | FAD + L-Proline → 1-Pyrroline-5-carboxylate + FADH2 + H+ | cytosol | 1.5.99.8 | WP_031544324.1 | -
Pyrroline-5-carboxylate reductase(nadh) | 1-Pyrroline-5-carboxylate + 2 H+ + NADH → NAD+ + L-Proline | cytosol | 1.5.99.8 | WP_031546934.1 | -
Succinate-semialdehyde dehydrogenase (NAD) | H2O + NAD+ + Succinic semialdehyde → 2 H+ + NADH + Succinate | cytosol | 1.2.1.24 | WP_031548198.1 | -
Succinate-semialdehyde dehydrogenase (NADP) | H2O + NADP+ + Succinic semialdehyde → 2 H+ + NADPH + Succinate | cytosol | 1.2.1.79 | WP_031544318.1 or WP_031546906.1 or WP_031548198.1 | -
Ornithine cyclodeaminase | Ornithine → Ammonium + L-Proline | cytosol | 4.3.1.12 | WP_031545691.1 | -
Ornithine Decarboxylase | H+ + Ornithine → CO2 + Putrescine | cytosol | 4.1.1.17 | WP_031547744.1 | -
Ornithine transaminase | 2-Oxoglutarate + Ornithine → L-Glutamate + L-Glutamate 5-semialdehyde | cytosol | 2.6.1.13 | WP_031547373.1 | -

Genes: WP_031548161.1, WP_031545299.1, WP_031547125.1, WP_031547744.1, WP_031545008.1, WP_031545009.1, WP_031548462.1, WP_031548464.1, WP_031546095.1, WP_031546093.1, WP_031546960.1, WP_031545691.1, WP_031547373.1, WP_031545723.1, WP_031547375.1, WP_031546934.1, WP_031547650.1, WP_031544324.1, WP_031548198.1, WP_031544318.1, WP_031546906.1